Organism: Asparagus officinalis
Source: MapMan bin assignment (PLAZA 5.0)

Genes assigned to this bin (5):
evm.TU.AsparagusV1_01.3582.V1.1, evm.TU.AsparagusV1_01.549.V1.1, evm.TU.AsparagusV1_03.551.V1.1, evm.TU.AsparagusV1_05.1412.V1.1, evm.TU.AsparagusV1_07.3249.V1.1

MapMan bin: Vesicle trafficking > ER export trafficking > protein cargo receptor activities > P24 GPI-anchor protein cargo receptor complex > component p24-beta
Identifier: 22.1.2.1.1
Parent bin: Vesicle trafficking > ER export trafficking > protein cargo receptor activities > P24 GPI-anchor protein cargo receptor complex
